Cytoskeleton organisation > microfilament network > actin-membrane compartment interaction > NET-type actin-membrane nexus protein families > actin-binding protein (NET2)
Calamus simplicifolius, MapMan bin assignment (PLAZA 5.0)

Identifier: 20.2.5.1.2
Parent bin: Cytoskeleton organisation > microfilament network > actin-membrane compartment interaction > NET-type actin-membrane nexus protein families

Genes assigned to this bin (3):
- CALSI_Maker00029015
- CALSI_Maker00039411
- CALSI_Maker00046776
